L-histidine biosynthesis in Sphingomonas taxi

Class: Amino-acid biosynthesis. Proteins placed by automatic annotation (unreviewed entries).

Sub-pathway: L-histidine from 5-phospho-alpha-D-ribose 1-diphosphate
Step 1 of 9: ATP phosphoribosyltransferase (EC 2.4.2.17). Genes: hisG (MC45_09620, A0A097EG88)
  1-(5-phospho-beta-D-ribosyl)-ATP + diphosphate = 5-phospho-alpha-D-ribose 1-diphosphate + ATP [RHEA:18473]
Step 2 of 9: phosphoribosyl-ATP diphosphatase (EC 3.6.1.31). Genes: hisE (MC45_10805, A0A097EGV4)
  1-(5-phospho-beta-D-ribosyl)-ATP + H2O = 1-(5-phospho-beta-D-ribosyl)-5'-AMP + diphosphate + H(+) [RHEA:22828]
Step 3 of 9: phosphoribosyl-AMP cyclohydrolase (EC 3.5.4.19); phosphoribosyl-ATP diphosphatase (EC 3.6.1.31). Genes: MC45_02465 (A0A097ED09)
  1-(5-phospho-beta-D-ribosyl)-5'-AMP + H2O = 1-(5-phospho-beta-D-ribosyl)-5-[(5-phospho-beta-D-ribosylamino)methylideneamino]imidazole-4-carboxamide [RHEA:20049]
  1-(5-phospho-beta-D-ribosyl)-ATP + H2O = 1-(5-phospho-beta-D-ribosyl)-5'-AMP + diphosphate + H(+) [RHEA:22828]
Step 4 of 9: 1-(5-phosphoribosyl)-5-[(5-phosphoribosylamino)methylideneamino]imidazole-4-carboxamide isomerase (EC 5.3.1.16). Genes: hisA (MC45_10790, A0A097EGS6)
  1-(5-phospho-beta-D-ribosyl)-5-[(5-phospho-beta-D-ribosylamino)methylideneamino]imidazole-4-carboxamide = 5-[(5-phospho-1-deoxy-D-ribulos-1-ylimino)methylamino]-1-(5-phospho-beta-D-ribosyl)imidazole-4-carboxamide [RHEA:15469]
Step 5 of 9: imidazole glycerol-phosphate synthase (EC 4.3.2.10). Genes: hisF (MC45_10795, A0A097EGT9)
  5-[(5-phospho-1-deoxy-D-ribulos-1-ylimino)methylamino]-1-(5-phospho-beta-D-ribosyl)imidazole-4-carboxamide + L-glutamine = D-erythro-1-(imidazol-4-yl)glycerol 3-phosphate + 5-amino-1-(5-phospho-beta-D-ribosyl)imidazole-4-carboxamide + L-glutamate + H(+) [RHEA:24793]
Step 5 of 9: imidazole glycerol-phosphate synthase (EC 4.3.2.10); glutaminase (EC 3.5.1.2). Genes: hisH (MC45_10785, A0A097EGS2)
  5-[(5-phospho-1-deoxy-D-ribulos-1-ylimino)methylamino]-1-(5-phospho-beta-D-ribosyl)imidazole-4-carboxamide + L-glutamine = D-erythro-1-(imidazol-4-yl)glycerol 3-phosphate + 5-amino-1-(5-phospho-beta-D-ribosyl)imidazole-4-carboxamide + L-glutamate + H(+) [RHEA:24793]
  L-glutamine + H2O = L-glutamate + NH4(+) [RHEA:15889]
Step 6 of 9: imidazoleglycerol-phosphate dehydratase (EC 4.2.1.19). Genes: hisB (MC45_10775, A0A097EGT0)
  D-erythro-1-(imidazol-4-yl)glycerol 3-phosphate = 3-(imidazol-4-yl)-2-oxopropyl phosphate + H2O [RHEA:11040]
Step 7 of 9: histidinol-phosphate transaminase (EC 2.6.1.9). Genes: hisC (MC45_14295, A0A097EL22)
  L-histidinol phosphate + 2-oxoglutarate = 3-(imidazol-4-yl)-2-oxopropyl phosphate + L-glutamate [RHEA:23744]
Step 9 of 9: histidinol dehydrogenase (EC 1.1.1.23). Genes: hisD (MC45_09625, A0A097EGA2)
  L-histidinol + 2 NAD(+) + H2O = L-histidine + 2 NADH + 3 H(+) [RHEA:20641]
